A KEGG organism pathway
Organism: Flavobacterium pectinovorum (Prokaryotes > Bacteria > Bacteroidota > Flavobacterium)
Projected from a reference pathway through KEGG orthologs, so not all of it need apply to this organism.

Reactions
- L-Aspartate => 4-Phospho-L-aspartate. ATP + L-Aspartate <=> ADP + 4-Phospho-L-aspartate (R00480, EC 2.7.2.4). Catalysed by aspartate kinase: Q1W71_15015; bifunctional aspartokinase / homoserine dehydrogenase 1: thrA (Q1W71_00930), Q1W71_19720, thrA (Q1W71_19735).
- Sulfate => Adenylyl sulfate. ATP + Sulfate <=> Diphosphate + Adenylyl sulfate (R00529, EC 2.7.7.4). Catalysed by sulfate adenylyltransferase subunit 1: Q1W71_19780; sulfate adenylyltransferase subunit 2: cysD (Q1W71_19775).
- Pyruvate + L-Aspartate 4-semialdehyde => (2S,4S)-4-Hydroxy-2,3,4,5-tetrahydrodipicolinate. L-Aspartate 4-semialdehyde + Pyruvate <=> (2S,4S)-4-Hydroxy-2,3,4,5-tetrahydrodipicolinate + H2O (R10147, EC 4.3.3.7). Catalysed by 4-hydroxy-tetrahydrodipicolinate synthase: dapA (Q1W71_01655).
- (2S,4S)-4-Hydroxy-2,3,4,5-tetrahydrodipicolinate => 2,3,4,5-Tetrahydrodipicolinate. 2,3,4,5-Tetrahydrodipicolinate + NAD+ + H2O <=> (2S,4S)-4-Hydroxy-2,3,4,5-tetrahydrodipicolinate + NADH + H+ (R04198, EC 1.17.1.8). Catalysed by 4-hydroxy-tetrahydrodipicolinate reductase: Q1W71_04780, dapB (Q1W71_12880).
- (2S,4S)-4-Hydroxy-2,3,4,5-tetrahydrodipicolinate => 2,3,4,5-Tetrahydrodipicolinate. 2,3,4,5-Tetrahydrodipicolinate + NADP+ + H2O <=> (2S,4S)-4-Hydroxy-2,3,4,5-tetrahydrodipicolinate + NADPH + H+ (R04199, EC 1.17.1.8). Catalysed by 4-hydroxy-tetrahydrodipicolinate reductase: Q1W71_04780, dapB.

Other genes on the map
- Q1W71_18865: aspartate-semialdehyde dehydrogenase [K00133; EC 1.2.1.11]

Name of this pathway: Monobactam biosynthesis - Flavobacterium pectinovorum
KEGG pathway fpec00261
Class: Metabolism > Biosynthesis of other secondary metabolites
